Pathway: Glycosaminoglycan biosynthesis - heparan sulfate / heparin - Dermatophagoides pteronyssinus (European house dust mite)
KEGG pathway dpte00534
Organism: Dermatophagoides pteronyssinus (European house dust mite) (Eukaryotes > Animals > other Arthropods > Chelicerates)
Derived from the reference map by orthology, which does not show that the pathway is active here.
Class: Metabolism > Glycan biosynthesis and metabolism

Heparan sulfate (HS) and heparin (Hep) are glycosaminoglycans with repeating disaccharide units that consist of alternating residues of alpha-D-glucosamine (GlcN) and uronic acid, the latter being either beta-D-glucuronic acid (GlcA) or alpha-L-iduronic acid (IdoA). In these sugar residues, sulfation modification may be performed at various positions. Structural studies show that Hep possesses a higher degree of sulfation than HS. The biosynthesis of HS/Hep occurs with the addition of the first GlcNAc residue by EXTL3 glycosyltransferase after completion of tetrasaccharide linkage region attached to serine residue of a core protein. The chain polymeraization is then catalyzed by EXT1 and EXT2 transferases. As the chain polymerizes, HS/Hep undergoes a series of modification reactions including N-deacetylation, N-sulfation, epimerization, and subsequently O-sulfation. As final products of biosynthesis, HS is present in the form of hepran sulfate proteoglycan (HSPG) whereas Hep exists as a sugar chain without a core protein. The proteoglycan families with HS, as well as CS (chondroitin sulfate), DS (dermatan sulfate), and KS (keratan sulfate), are composed of two main types depending on the subcellular locations: cell membrane and extracellular matrix. HS/Hep has been shown to bind to a variety of molecules, such as growth factors, chemokines, morphogens, and extracellular matrix components.

Glycosaminoglycan biosynthesis, heparan sulfate backbone (module M00059, complete in this genome)
1) (Gal)2 (GlcA)1 (Xyl)1 (Ser)1 => (Gal)2 (GlcA)1 (GlcNAc)1 (Xyl)1 (Ser)1. UDP-N-acetyl-D-glucosamine + G00157 <=> UDP + G00162 (R05930, EC 2.4.1.223). Catalysed by alpha-1,4-N-acetylglucosaminyltransferase EXTL3: 113795874.
2) (Gal)2 (GlcA)1 (GlcNAc)1 (Xyl)1 (Ser)1 => (Gal)2 (GlcA)2 (GlcNAc)1 (Xyl)1 (Ser)1. UDP-D-glucuronate + G00162 <=> UDP + G00163 (R05935, EC 2.4.1.225). Catalysed by glucuronyl/N-acetylglucosaminyl transferase EXT1: 113796479; glucuronyl/N-acetylglucosaminyl transferase EXT2: sotv (113789732).
3) (Gal)2 (GlcA)2 (GlcNAc)1 (Xyl)1 (Ser)1 => (Gal)2 (GlcA)2 (GlcNAc)2 (Xyl)1 (Ser)1. UDP-N-acetyl-D-glucosamine + G00163 <=> UDP + G00164 (R05936, EC 2.4.1.224). Catalysed by alpha-1,4-N-acetylglucosaminyltransferase EXTL3: 113795874.

Glycosaminoglycan biosynthesis, linkage tetrasaccharide (module M00057, partly present)
1) [Protein]-L-serine => (Xyl)1 (Ser)1. UDP-D-xylose + [Protein]-L-serine <=> UDP + G00154 (R05925, EC 2.4.2.26). Catalysed by protein xylosyltransferase: oxt (113790806).
2) (Xyl)1 (Ser)1 => (Gal)1 (Xyl)1 (Ser)1. Reaction R05926. No gene is listed for this step.
3) (Gal)1 (Xyl)1 (Ser)1 => (Gal)2 (Xyl)1 (Ser)1. UDP-D-galactose + G00155 <=> UDP + G00156 (R05927, EC 2.4.1.134). Catalysed by galactosylxylosylprotein 3-beta-galactosyltransferase: 113794377.
4) (Gal)2 (Xyl)1 (Ser)1 => (Gal)2 (GlcA)1 (Xyl)1 (Ser)1. UDP-D-glucuronate + G00156 <=> UDP + G00157 (R05928, EC 2.4.1.135). Catalysed by galactosylgalactosylxylosylprotein 3-beta-glucuronosyltransferase 3: 113794273.

Further reactions
G00164 + UDP-D-glucuronate <=> G00165 + UDP (R10138, EC 2.4.1.225). Catalysed by glucuronyl/N-acetylglucosaminyl transferase EXT1: 113796479; glucuronyl/N-acetylglucosaminyl transferase EXT2: sotv.
G00165 + UDP-N-acetyl-D-glucosamine <=> G13062 + UDP (R10139, EC 2.4.1.224). Catalysed by glucuronyl/N-acetylglucosaminyl transferase EXT1: 113796479; glucuronyl/N-acetylglucosaminyl transferase EXT2: sotv.

Other genes on the map
113792006: bifunctional heparan sulfate N-deacetylase/N-sulfotransferase 4-like [K02577; EC 3.5.1.-, 2.8.2.8]
Hsepi (113793709): D-glucuronyl C5-epimerase B-like [K01793; EC 5.1.3.17]
Hs2st (113792972): heparin sulfate O-sulfotransferase-like [K02513; EC 2.8.2.-]
Hs6st (113788886): heparan-sulfate 6-O-sulfotransferase 2-like [K02514; EC 2.8.2.-]

Modules complete in this genome
Glycosaminoglycan biosynthesis, heparan sulfate backbone (M00059)
